Glycine biosynthesis in Melaminivora suipulveris

Class: Amino-acid biosynthesis. Proteins placed by automatic annotation (unreviewed entries).

Sub-pathway: glycine from L-serine
Step 1 of 1: glycine hydroxymethyltransferase (EC 2.1.2.1). Genes: glyA (C6568_14895, A0A2R3QFB7)
  (6R)-5,10-methylene-5,6,7,8-tetrahydrofolate + glycine + H2O = (6S)-5,6,7,8-tetrahydrofolate + L-serine [RHEA:15481]
